One subsystem of AGORA2 Bacillus clausii KSM K16, a genome-scale metabolic model of Bacillus clausii KSM K16, version 2.01: 12 reactions and 12 genes.

1. acyl-carrier protein synthase, EC 2.7.8.7
   apoprotein + CoA → acyl carrier protein + H+ + adenosine 3,5-bismonophosphate(4-)  (cytosol)
   Genes: g.2880.peg.4360
   MetaNetX MNXR81542

2. ATP:Pantothenate 4-Phosphotransferase, EC 2.7.1.33
   ATP + pantetheine ⇌ ADP + H+ + Pantetheine 4-phosphate  (cytosol)
   Genes: 66692.6.112_9.peg or 66692.6.2711_7.peg
   MetaNetX MNXR5843

3. Phosphopantetheine Adenylyltransferase (Ec 2.7.7.3)
   ATP + H+ + Pantetheine 4-phosphate → Dephospho-CoA + Diphosphate  (cytosol)
   Genes: 66692.6.2535_15.peg
   MetaNetX MNXR4514

4. Dephospho Coenzyme A Kinase, EC 2.7.1.24
   ATP + Dephospho-CoA → ADP + CoA + H+  (cytosol)
   Genes: 66692.6.2884_12.peg
   Rhea 18248; KEGG R00130; MetaNetX MNXR97762

5. 2 dehydropantoate formaldehyde lyase 3 methyl 2 oxobutanoate forming
   2-Dehydropantoate ⇌ 3-methyl-2-oxobutanoate + formaldehyde  (cytosol)
   Genes: g.2880.peg.723
   MetaNetX MNXR7147

6. 3-methyl-2-oxobutanoate hydroxymethyltransferase, EC 2.1.2.11
   3-methyl-2-oxobutanoate + H2O + 5,10-Methylenetetrahydrofolate → 2-Dehydropantoate + 5,6,7,8-Tetrahydrofolate  (cytosol)
   Genes: 66692.6.2202.peg
   MetaNetX MNXR3626

7. 2-dehydropantoate 2-reductase, EC 1.1.1.169
   2-Dehydropantoate + H+ + NADPH → NADP+ + (R)-Pantoate  (cytosol)
   Genes: 66692.6.2526.peg

8. pantothenate synthase, EC 6.3.2.1
   beta-alanine + ATP + (R)-Pantoate → AMP + H+ + (R)-Pantothenate + Diphosphate  (cytosol)
   Genes: 66692.6.2201.peg
   MetaNetX MNXR4088

9. Pantothenate Kinase, EC 2.7.1.33
   ATP + (R)-Pantothenate → D-4-Phosphopantothenate + ADP + H+  (cytosol)
   Genes: 66692.6.112_9.peg or 66692.6.2711_7.peg
   Rhea 16376; KEGG R03018; MetaNetX MNXR103050

10. Phosphopantothenate-Cysteine Ligase, EC 6.3.2.-, 6.3.2.5
   D-4-Phosphopantothenate + ATP + L-cysteine → N-((R)-4-Phosphopantothenoyl)-L-cysteine + AMP + H+ + Diphosphate  (cytosol)
   Genes: 66692.3.peg.2008
   Rhea 25159; KEGG R04230; MetaNetX MNXR103120

11. Phosphopantothenoylcysteine Decarboxylase, EC 4.1.1.36
   N-((R)-4-Phosphopantothenoyl)-L-cysteine + H+ → CO2 + Pantetheine 4-phosphate  (cytosol)
   Genes: 66692.6.2475.peg or 66692.6.3787.peg
   Rhea 16796; KEGG R03269; MetaNetX MNXR103098

12. (R)-4-Phosphopantothenate:L-Cysteine Ligase Ec:6.3.2.5
   D-4-Phosphopantothenate + CTP + L-cysteine → N-((R)-4-Phosphopantothenoyl)-L-cysteine + CMP + H+ + Diphosphate  (cytosol)
   Genes: 66692.6.2475.peg
   MetaNetX MNXR4400

Genes: g.2880.peg.723, g.2880.peg.4360, 66692.6.2884_12.peg, 66692.6.2526.peg, 66692.6.2202.peg, 66692.6.2201.peg, 66692.6.112_9.peg, 66692.6.2711_7.peg, 66692.6.2475.peg, 66692.6.3787.peg, 66692.3.peg.2008, 66692.6.2535_15.peg

Subsystem: CoA synthesis